Organism: Daucus carota
Source: MapMan bin assignment (PLAZA 5.0)

Genes assigned to this bin (3):
- DCAR_024262
- DCAR_027327
- DCAR_030751

MapMan bin: Protein biosynthesis > ribosome biogenesis > large ribosomal subunit (LSU) > LSU proteome > component RPL14
Identifier: 17.1.2.1.15
Parent bin: Protein biosynthesis > ribosome biogenesis > large ribosomal subunit (LSU) > LSU proteome
